L-isoleucine biosynthesis in Candidatus Termititenax persephonae

Class: Amino-acid biosynthesis. Proteins placed by automatic annotation (unreviewed entries).

Sub-pathway: 2-oxobutanoate from pyruvate
Step 1 of 3: (R)-citramalate synthase (EC 2.3.3.21). Genes: cimA (NO2_0840, A0A388TGM6)
  pyruvate + acetyl-CoA + H2O = (3R)-citramalate + CoA + H(+) [RHEA:19045]

Sub-pathway: L-isoleucine from 2-oxobutanoate
Step 3 of 4: dihydroxy-acid dehydratase (EC 4.2.1.9). Genes: ilvD (NO2_0516, A0A388THU6)
  (2R)-2,3-dihydroxy-3-methylbutanoate = 3-methyl-2-oxobutanoate + H2O [RHEA:24809]
  (2R,3R)-2,3-dihydroxy-3-methylpentanoate = (S)-3-methyl-2-oxopentanoate + H2O [RHEA:27694]
